# Clostridium sp. MD294 ASF356

Carbohydrate-active enzymes of this genome, by CAZy family (locus or protein name [GenBank protein]).
Taxonomy ID: 97138
Lineage: cellular organisms; Bacteria; Bacillati; Bacillota; Clostridia; Eubacteriales; Clostridiaceae; Clostridium; unclassified Clostridium
Glycoside Hydrolases (GH) in 21 proteins; GlycosylTransferases (GT) in 17 proteins; Carbohydrate Esterases (CE) in 3 proteins; Carbohydrate-Binding Modules (CBM) in 14 proteins

GH1
  C820_001838 (BglH) [USF30397.1]
  C820_002782 (Bgla_2) [USF31336.1]
  C820_002693 (Bgla_1) [USF31247.1]
GH3
  C820_001584 (NagZ) [USF30143.1]
GH5+CBM2
  C820_002235 [USF30792.1]
GH13
  C820_002157 (Ams_1) [USF30714.1]
  C820_002792 (Ams_2) [USF31346.1]
  C820_002454 (TreA) [USF31008.1]
GH23
  C820_001877 (Mltf_1) [USF30436.1]
GH26
  C820_000634 [USF29249.1]
GH31
  C820_002163 [USF30720.1]
GH32
  C820_001621 (Scrb_1) [USF30180.1]
  C820_002450 (Scrb_2) [USF31004.1]
  C820_002452 [USF31006.1]
GH36
  C820_002156 (Agask_2) [USF30713.1]
  C820_000078 (Agask_1) [USF28704.1]
  C820_002793 (Agask_3) [USF31347.1]
GH77
  C820_000978 (Malq_1) [USF29578.1]
  C820_002420 (Malq_2) [USF30974.1]
GT2
  C820_000072 [USF28698.1]
  C820_000792 [USF29401.1]
  C820_000846 [USF29455.1]
GT4
  C820_001348 (BshA) [USF29928.1]
  C820_001351 [USF29931.1]
  C820_000194 [USF28820.1]
GT5
  C820_001134 (GlgA) [USF29732.1]
GT26
  C820_001352 (TagA) [USF29932.1]
GT28
  C820_000998 (MurG) [USF29598.1]
GT35
  C820_000301 (GlgP) [USF28921.1]
GT51
  C820_002409 (MtgA) [USF30964.1]
GT119
  C820_001022 (Ftsw_2) [USF29622.1]
  C820_000016 (Ftsw_1) [USF28642.1]
  C820_002013 (MrdB) [USF30572.1]
  C820_002868 (Ftsw_4) (fragment) [USF31422.1]
  C820_002867 (Ftsw_3) [USF31421.1]
GT121
  C820_001347 [USF29927.1]
CE4
  C820_001554 [USF30113.1]
  C820_002061 [USF30618.1]
  C820_002046 (PdaA) (fragment) [USF30604.1]
CBM34+GH13
  C820_002099 (TvaI) [USF30656.1]
CBM48+GH13
  C820_000918 (GlgB) [USF29527.1]
CBM50
  C820_000506 [USF29123.1]
  C820_001572 [USF30131.1]
  C820_000313 [USF28933.1]
  C820_001807 [USF30366.1]
  C820_002634 [USF31188.1]
  C820_002321 [USF30877.1]
CBM54
  C820_000614 [USF29229.1]
  C820_002127 [USF30684.1]
  C820_000448 [USF29065.1]
  C820_000514 [USF29131.1]
CBM54+CBM54
  C820_000213 [USF28839.1]